Pathway: Purine metabolism - Monosiga brevicollis
KEGG pathway mbr00230
Organism: Monosiga brevicollis (Eukaryotes > Protists > other Opisthokonta > Choanoflagellates)
The steps and any description are KEGG's general ones. This genome's genes are matched to them by orthology.
Class: Metabolism > Nucleotide metabolism

Adenine ribonucleotide degradation, AMP => Urate (module M00958, complete in this genome):
Step 1: AMP => IMP. AMP + H2O <=> IMP + Ammonia (R00181, EC 3.5.4.6). Catalysed by AMP deaminase: MONBRDRAFT_29293.
Step 2: IMP => Inosine. IMP + H2O <=> Inosine + Orthophosphate (R01126, EC 3.1.3.5). Catalysed by 5'-nucleotidase: MONBRDRAFT_27202.
Step 3: From the substrate of step 1: AMP => Adenosine. AMP + H2O <=> Adenosine + Orthophosphate (R00183, EC 3.1.3.5). Catalysed by 5'-nucleotidase: MONBRDRAFT_27202.
Step 4: Adenosine => Inosine. Reaction R01560. No gene is listed for this step.
Step 5: Inosine <=> Hypoxanthine. Inosine + Orthophosphate <=> Hypoxanthine + alpha-D-Ribose 1-phosphate (R01863, EC 2.4.2.1). Catalysed by purine-nucleoside phosphorylase: MONBRDRAFT_14617.
Step 6: Hypoxanthine => Xanthine. Hypoxanthine + NAD+ + H2O <=> Xanthine + NADH + H+ (R01768, EC 1.17.1.4). Catalysed by xanthine dehydrogenase/oxidase: MONBRDRAFT_16701. Alternatively: Hypoxanthine + Oxygen + H2O <=> Xanthine + Hydrogen peroxide (R01769, EC 1.17.3.2). Catalysed by xanthine dehydrogenase/oxidase: MONBRDRAFT_16701.
Step 7: Xanthine => Urate. Xanthine + NAD+ + H2O <=> Urate + NADH + H+ (R02103, EC 1.17.1.4). Catalysed by xanthine dehydrogenase/oxidase: MONBRDRAFT_16701. Alternatively: Xanthine + H2O + Oxygen <=> Urate + Hydrogen peroxide (R02107, EC 1.17.3.2). Catalysed by xanthine dehydrogenase/oxidase: MONBRDRAFT_16701.

Guanine ribonucleotide biosynthesis, IMP => GDP,GTP (module M00050, complete in this genome):
Step 1: IMP => Xanthosine 5'-phosphate. IMP + NAD+ + H2O <=> Xanthosine 5'-phosphate + NADH + H+ (R01130, EC 1.1.1.205). Catalysed by IMP dehydrogenase: MONBRDRAFT_38942.
Step 2: Xanthosine 5'-phosphate => GMP. ATP + Xanthosine 5'-phosphate + Ammonia <=> AMP + Diphosphate + GMP (R01230, EC 6.3.5.2). Catalysed by GMP synthase (glutamine-hydrolysing): MONBRDRAFT_33449. Alternatively: ATP + Xanthosine 5'-phosphate + L-Glutamine + H2O <=> AMP + Diphosphate + GMP + L-Glutamate (R01231, EC 6.3.5.2). Catalysed by GMP synthase (glutamine-hydrolysing): MONBRDRAFT_33449.
Step 3: GMP <=> GDP. ATP + GMP <=> ADP + GDP (R00332, EC 2.7.4.8). Catalysed by guanylate kinase: MONBRDRAFT_33796, MONBRDRAFT_16555.
Step 4: GDP <=> GTP. ATP + GDP <=> ADP + GTP (R00330, EC 2.7.4.6). Catalysed by nucleoside-diphosphate kinase: MONBRDRAFT_19073, MONBRDRAFT_15435.

Deoxyribonucleotide biosynthesis, ADP/GDP/CDP/UDP => dATP/dGTP/dCTP/dUTP (module M00053, complete in this genome):
Step 1: ADP => dADP. dADP + Thioredoxin disulfide + H2O <=> Thioredoxin + ADP (R02017, EC 1.17.4.1). Catalysed by ribonucleoside-diphosphate reductase subunit M1: MONBRDRAFT_37398; ribonucleoside-diphosphate reductase subunit M2: MONBRDRAFT_15279.
Step 2: dADP <=> dATP. ATP + dADP <=> ADP + dATP (R01137, EC 2.7.4.6). Catalysed by nucleoside-diphosphate kinase: MONBRDRAFT_19073, MONBRDRAFT_15435.
Step 3: New starting compound: GDP => dGDP. dGDP + Thioredoxin disulfide + H2O <=> GDP + Thioredoxin (R02019, EC 1.17.4.1). Catalysed by ribonucleoside-diphosphate reductase subunit M1: MONBRDRAFT_37398; ribonucleoside-diphosphate reductase subunit M2: MONBRDRAFT_15279.
Step 4: dGDP <=> dGTP. ATP + dGDP <=> ADP + dGTP (R01857, EC 2.7.4.6). Catalysed by nucleoside-diphosphate kinase: MONBRDRAFT_19073, MONBRDRAFT_15435.
Step 5: New starting compound: CDP => dCDP. dCDP + Thioredoxin disulfide + H2O <=> Thioredoxin + CDP (R02024, EC 1.17.4.1). Catalysed by ribonucleoside-diphosphate reductase subunit M1: MONBRDRAFT_37398; ribonucleoside-diphosphate reductase subunit M2: MONBRDRAFT_15279.
Step 6: dCDP => dCTP. ATP + dCDP <=> ADP + dCTP (R02326, EC 2.7.4.6). Catalysed by nucleoside-diphosphate kinase: MONBRDRAFT_19073, MONBRDRAFT_15435.
Step 7: New starting compound: UDP => dUDP. dUDP + Thioredoxin disulfide + H2O <=> Thioredoxin + UDP (R02018, EC 1.17.4.1). Catalysed by ribonucleoside-diphosphate reductase subunit M1: MONBRDRAFT_37398; ribonucleoside-diphosphate reductase subunit M2: MONBRDRAFT_15279.
Step 8: dUDP => dUTP. ATP + dUDP <=> ADP + dUTP (R02331, EC 2.7.4.6). Catalysed by nucleoside-diphosphate kinase: MONBRDRAFT_19073, MONBRDRAFT_15435.

De novo purine biosynthesis, PRPP + glutamine => IMP (module M00048, partly present):
Step 1: 5-Phospho-alpha-D-ribose 1-diphosphate + L-Glutamine => 5-Phosphoribosylamine. 5-Phosphoribosylamine + Diphosphate + L-Glutamate <=> L-Glutamine + 5-Phospho-alpha-D-ribose 1-diphosphate + H2O (R01072, EC 2.4.2.14). Catalysed by amidophosphoribosyltransferase: MONBRDRAFT_29823.
Step 2: 5-Phosphoribosylamine => 5'-Phosphoribosylglycinamide. ATP + 5-Phosphoribosylamine + Glycine <=> ADP + Orthophosphate + 5'-Phosphoribosylglycinamide (R04144, EC 6.3.4.13). Catalysed by phosphoribosylamine--glycine ligase / phosphoribosylglycinamide formyltransferase / phosphoribosylformylglycinamidine cyclo-ligase: MONBRDRAFT_21490.
Step 3: 5'-Phosphoribosylglycinamide => 5'-Phosphoribosyl-N-formylglycinamide. 10-Formyltetrahydrofolate + 5'-Phosphoribosylglycinamide <=> Tetrahydrofolate + 5'-Phosphoribosyl-N-formylglycinamide (R04325, EC 2.1.2.2). Catalysed by phosphoribosylamine--glycine ligase / phosphoribosylglycinamide formyltransferase / phosphoribosylformylglycinamidine cyclo-ligase: MONBRDRAFT_21490.
Step 4: 5'-Phosphoribosyl-N-formylglycinamide => 2-(Formamido)-N1-(5'-phosphoribosyl)acetamidine. ATP + 5'-Phosphoribosyl-N-formylglycinamide + L-Glutamine + H2O <=> ADP + Orthophosphate + 2-(Formamido)-N1-(5'-phosphoribosyl)acetamidine + L-Glutamate (R04463, EC 6.3.5.3). Catalysed by phosphoribosylformylglycinamidine synthase: MONBRDRAFT_18981.
Step 5: 2-(Formamido)-N1-(5'-phosphoribosyl)acetamidine => Aminoimidazole ribotide. ATP + 2-(Formamido)-N1-(5'-phosphoribosyl)acetamidine <=> ADP + Orthophosphate + Aminoimidazole ribotide (R04208, EC 6.3.3.1). Catalysed by phosphoribosylamine--glycine ligase / phosphoribosylglycinamide formyltransferase / phosphoribosylformylglycinamidine cyclo-ligase: MONBRDRAFT_21490.
Step 6: Aminoimidazole ribotide => 5-Carboxyamino-1-(5-phospho-D-ribosyl)imidazole. Reaction R07404. No gene is listed for this step.
Step 7: 5-Carboxyamino-1-(5-phospho-D-ribosyl)imidazole <=> 1-(5-Phospho-D-ribosyl)-5-amino-4-imidazolecarboxylate. Reaction R07405. No gene is listed for this step.
Alternative to steps 6-7: Aminoimidazole ribotide <=> 1-(5-Phospho-D-ribosyl)-5-amino-4-imidazolecarboxylate. 1-(5-Phospho-D-ribosyl)-5-amino-4-imidazolecarboxylate <=> Aminoimidazole ribotide + CO2 (R04209, EC 4.1.1.21). Catalysed by phosphoribosylaminoimidazole carboxylase / phosphoribosylaminoimidazole-succinocarboxamide synthase: MONBRDRAFT_34384; phosphoribosylaminoimidazole carboxylase: MONBRDRAFT_9068.
Step 8: 1-(5-Phospho-D-ribosyl)-5-amino-4-imidazolecarboxylate <=> 1-(5'-Phosphoribosyl)-5-amino-4-(N-succinocarboxamide)-imidazole. ATP + 1-(5-Phospho-D-ribosyl)-5-amino-4-imidazolecarboxylate + L-Aspartate <=> ADP + Orthophosphate + 1-(5'-Phosphoribosyl)-5-amino-4-(N-succinocarboxamide)-imidazole (R04591, EC 6.3.2.6). Catalysed by phosphoribosylaminoimidazole carboxylase / phosphoribosylaminoimidazole-succinocarboxamide synthase: MONBRDRAFT_34384.
Step 9: 1-(5'-Phosphoribosyl)-5-amino-4-(N-succinocarboxamide)-imidazole <=> 1-(5'-Phosphoribosyl)-5-amino-4-imidazolecarboxamide. Reaction R04559. No gene is listed for this step.
Step 10: 1-(5'-Phosphoribosyl)-5-amino-4-imidazolecarboxamide => 1-(5'-Phosphoribosyl)-5-formamido-4-imidazolecarboxamide. 10-Formyltetrahydrofolate + 1-(5'-Phosphoribosyl)-5-amino-4-imidazolecarboxamide <=> Tetrahydrofolate + 1-(5'-Phosphoribosyl)-5-formamido-4-imidazolecarboxamide (R04560, EC 2.1.2.3). Catalysed by phosphoribosylaminoimidazolecarboxamide formyltransferase / IMP cyclohydrolase: MONBRDRAFT_18908.
Step 11: 1-(5'-Phosphoribosyl)-5-formamido-4-imidazolecarboxamide <=> IMP. IMP + H2O <=> 1-(5'-Phosphoribosyl)-5-formamido-4-imidazolecarboxamide (R01127, EC 3.5.4.10). Catalysed by phosphoribosylaminoimidazolecarboxamide formyltransferase / IMP cyclohydrolase: MONBRDRAFT_18908.

Adenine ribonucleotide biosynthesis, IMP => ADP,ATP (module M00049, partly present):
Step 1: IMP => N6-(1,2-Dicarboxyethyl)-AMP. GTP + IMP + L-Aspartate <=> GDP + Orthophosphate + N6-(1,2-Dicarboxyethyl)-AMP (R01135, EC 6.3.4.4). Catalysed by adenylosuccinate synthase: MONBRDRAFT_20027.
Step 2: N6-(1,2-Dicarboxyethyl)-AMP => AMP. Reaction R01083. No gene is listed for this step.
Step 3: AMP <=> ADP. ATP + AMP <=> 2 ADP (R00127, EC 2.7.4.3). Catalysed by adenylate kinase: MONBRDRAFT_34135, MONBRDRAFT_32804, MONBRDRAFT_30971; adenylate kinase: MONBRDRAFT_38741. Alternatively: Nucleoside triphosphate + AMP <=> NDP + ADP (R00333, EC 2.7.4.10). Catalysed by nucleoside-triphosphate--adenylate kinase: MONBRDRAFT_21342.
Step 4: ADP <=> ATP. ATP + NDP <=> ADP + Nucleoside triphosphate (R00331, EC 2.7.4.6). Catalysed by nucleoside-diphosphate kinase: MONBRDRAFT_19073, MONBRDRAFT_15435.

Guanine ribonucleotide degradation, GMP => Urate (module M00959, partly present):
Step 1: GMP => Guanosine. GMP + H2O <=> Guanosine + Orthophosphate (R01227, EC 3.1.3.5). Catalysed by 5'-nucleotidase: MONBRDRAFT_27202.
Step 2: Guanosine <=> Guanine. Guanosine + Orthophosphate <=> Guanine + alpha-D-Ribose 1-phosphate (R02147, EC 2.4.2.1). Catalysed by purine-nucleoside phosphorylase: MONBRDRAFT_14617.
Step 3: Guanine => Xanthine. Reaction R01676. No gene is listed for this step.
Step 4: Xanthine => Urate. Reaction R02103 (MONBRDRAFT_16701), as in step 7 of module M00958. Alternatively: Reaction R02107 (MONBRDRAFT_16701), as in step 7 of module M00958.

Further reactions:
D-Ribose 5-phosphate => 5-Phospho-alpha-D-ribose 1-diphosphate. ATP + D-Ribose 5-phosphate <=> AMP + 5-Phospho-alpha-D-ribose 1-diphosphate (R01049, EC 2.7.6.1). Catalysed by ribose-phosphate pyrophosphokinase: MONBRDRAFT_33328, MONBRDRAFT_13402.
1-(5'-Phosphoribosyl)-5-amino-4-imidazolecarboxamide <=> 5-Amino-4-imidazolecarboxyamide. 1-(5'-Phosphoribosyl)-5-amino-4-imidazolecarboxamide + Diphosphate <=> 5-Amino-4-imidazolecarboxyamide + 5-Phospho-alpha-D-ribose 1-diphosphate (R04378, EC 2.4.2.7). Catalysed by adenine phosphoribosyltransferase: MONBRDRAFT_38051.
Hypoxanthine => IMP. IMP + Diphosphate <=> Hypoxanthine + 5-Phospho-alpha-D-ribose 1-diphosphate (R01132, EC 2.4.2.8). Catalysed by hypoxanthine phosphoribosyltransferase: MONBRDRAFT_37026.
Adenine <=> Deoxyadenosine. Deoxyadenosine + Orthophosphate <=> Adenine + 2-Deoxy-D-ribose 1-phosphate (R02557, EC 2.4.2.1). Catalysed by purine-nucleoside phosphorylase: MONBRDRAFT_14617.
dAMP <=> dADP. ATP + dAMP <=> ADP + dADP (R01547, EC 2.7.4.3). Catalysed by adenylate kinase: MONBRDRAFT_34135, MONBRDRAFT_32804, MONBRDRAFT_30971; adenylate kinase: MONBRDRAFT_38741.
dAMP <=> Deoxyadenosine. dAMP + H2O <=> Deoxyadenosine + Orthophosphate (R02088, EC 3.1.3.5, 3.1.3.89). Catalysed by 5'-nucleotidase: MONBRDRAFT_27202; 5'-deoxynucleotidase: MONBRDRAFT_28373.
Deoxyinosine <=> Hypoxanthine. Deoxyinosine + Orthophosphate <=> Hypoxanthine + 2-Deoxy-D-ribose 1-phosphate (R02748, EC 2.4.2.1). Catalysed by purine-nucleoside phosphorylase: MONBRDRAFT_14617.
Adenine => 8-Hydroxyadenine. Adenine + NAD+ + H2O <=> 8-Hydroxyadenine + NADH + H+ (R12987, EC 1.17.1.4). Catalysed by xanthine dehydrogenase/oxidase: MONBRDRAFT_16701.
8-Hydroxyadenine => 2,8-Dihydroxyadenine. 8-Hydroxyadenine + NAD+ + H2O <=> 2,8-Dihydroxyadenine + NADH + H+ (R12988, EC 1.17.1.4). Catalysed by xanthine dehydrogenase/oxidase: MONBRDRAFT_16701.
8-Hydroxyadenine => 2,8-Dihydroxyadenine. 8-Hydroxyadenine + H2O + Oxygen <=> 2,8-Dihydroxyadenine + Hydrogen peroxide (R12990, EC 1.17.3.2). Catalysed by xanthine dehydrogenase/oxidase: MONBRDRAFT_16701.
Adenine => 8-Hydroxyadenine. Adenine + H2O + Oxygen <=> 8-Hydroxyadenine + Hydrogen peroxide (R12989, EC 1.17.3.2). Catalysed by xanthine dehydrogenase/oxidase: MONBRDRAFT_16701.
AMP <=> Adenine. AMP + Diphosphate <=> Adenine + 5-Phospho-alpha-D-ribose 1-diphosphate (R00190, EC 2.4.2.7). Catalysed by adenine phosphoribosyltransferase: MONBRDRAFT_38051.
Adenosine <=> AMP. ATP + Adenosine <=> ADP + AMP (R00185, EC 2.7.1.20). Catalysed by adenosine kinase: MONBRDRAFT_39088.
Adenosine <=> Adenine. Adenosine + Orthophosphate <=> Adenine + alpha-D-Ribose 1-phosphate (R01561, EC 2.4.2.1). Catalysed by purine-nucleoside phosphorylase: MONBRDRAFT_14617.
Xanthine => Xanthosine 5'-phosphate. Xanthosine 5'-phosphate + Diphosphate <=> Xanthine + 5-Phospho-alpha-D-ribose 1-diphosphate (R02142, EC 2.4.2.8). Catalysed by hypoxanthine phosphoribosyltransferase: MONBRDRAFT_37026.
Xanthosine 5'-phosphate => Xanthosine. Xanthosine 5'-phosphate + H2O <=> Xanthosine + Orthophosphate (R02719, EC 3.1.3.5). Catalysed by 5'-nucleotidase: MONBRDRAFT_27202.
Xanthosine <=> Xanthine. Xanthosine + Orthophosphate <=> Xanthine + alpha-D-Ribose 1-phosphate (R02297, EC 2.4.2.1). Catalysed by purine-nucleoside phosphorylase: MONBRDRAFT_14617.
ADP => AMP. ADP + H2O <=> AMP + Orthophosphate (R00122, EC 3.6.1.5). Catalysed by apyrase: MONBRDRAFT_28117.
ATP => ADP. ATP + H2O <=> ADP + Orthophosphate (R00086, EC 3.6.1.5). Catalysed by apyrase: MONBRDRAFT_28117.
3',5'-Cyclic AMP => AMP. 3',5'-Cyclic AMP + H2O <=> AMP (R00191, EC 3.1.4.17, 3.1.4.53). Catalysed by cAMP-specific phosphodiesterase 4: MONBRDRAFT_13650; dual 3',5'-cyclic-AMP and -GMP phosphodiesterase 11: MONBRDRAFT_35957.
GMP => IMP. IMP + Ammonia + NADP+ <=> GMP + NADPH + H+ (R01134, EC 1.7.1.7). Catalysed by GMP reductase: MONBRDRAFT_16151.
Guanine => GMP. GMP + Diphosphate <=> Guanine + 5-Phospho-alpha-D-ribose 1-diphosphate (R01229, EC 2.4.2.8). Catalysed by hypoxanthine phosphoribosyltransferase: MONBRDRAFT_37026.
GDP => GMP. GDP + H2O <=> GMP + Orthophosphate (R00328, EC 3.6.1.5, 3.6.1.6). Catalysed by apyrase: MONBRDRAFT_28117; soluble calcium-activated nucleotidase 1: MONBRDRAFT_28836.
dGTP => dGMP. dGTP + H2O <=> dGMP + Diphosphate (R01855, EC 3.6.1.-). Catalysed by XTP/dITP diphosphohydrolase: MONBRDRAFT_13033.
dGMP <=> Deoxyguanosine. dGMP + H2O <=> Deoxyguanosine + Orthophosphate (R01968, EC 3.1.3.5, 3.1.3.89). Catalysed by 5'-nucleotidase: MONBRDRAFT_27202; 5'-deoxynucleotidase: MONBRDRAFT_28373.
dGMP <=> dGDP. ATP + dGMP <=> ADP + dGDP (R02090, EC 2.7.4.8). Catalysed by guanylate kinase: MONBRDRAFT_33796, MONBRDRAFT_16555.
dZMP => dZDP. dZMP + ATP <=> dZDP + ADP (R12852, EC 2.7.4.8). Catalysed by guanylate kinase: MONBRDRAFT_33796, MONBRDRAFT_16555.
dZDP => dZTP. dZDP + ATP <=> dZTP + ADP (R12853, EC 2.7.4.6). Catalysed by nucleoside-diphosphate kinase: MONBRDRAFT_19073, MONBRDRAFT_15435.
Deoxyguanosine <=> Guanine. Deoxyguanosine + Orthophosphate <=> Guanine + 2-Deoxy-D-ribose 1-phosphate (R01969, EC 2.4.2.1). Catalysed by purine-nucleoside phosphorylase: MONBRDRAFT_14617.
GTP => GDP. GTP + H2O <=> GDP + Orthophosphate (R00335, EC 3.6.1.5). Catalysed by apyrase: MONBRDRAFT_28117.
Guanosine 3'-diphosphate 5'-triphosphate <=> Guanosine 3',5'-bis(diphosphate). Guanosine 3'-diphosphate 5'-triphosphate + H2O <=> Guanosine 3',5'-bis(diphosphate) + Orthophosphate (R03409, EC 3.6.1.11). Catalysed by exopolyphosphatase: MONBRDRAFT_6969.
Guanosine 3',5'-bis(diphosphate) <=> GDP. Guanosine 3',5'-bis(diphosphate) + H2O <=> GDP + Diphosphate (R00336, EC 3.1.7.2). Catalysed by guanosine-3',5'-bis(diphosphate) 3'-pyrophosphohydrolase: MONBRDRAFT_25258.
GTP => 3',5'-Cyclic GMP. GTP <=> 3',5'-Cyclic GMP + Diphosphate (R00434, EC 4.6.1.2). Catalysed by guanylate cyclase, other: MONBRDRAFT_32949, MONBRDRAFT_37592, MONBRDRAFT_31218, MONBRDRAFT_26544, MONBRDRAFT_38443, MONBRDRAFT_34163, MONBRDRAFT_34366, MONBRDRAFT_29467; guanylate cyclase soluble subunit beta: MONBRDRAFT_33782, MONBRDRAFT_37136, MONBRDRAFT_14998.
3',5'-Cyclic GMP => GMP. 3',5'-Cyclic GMP + H2O <=> GMP (R01234, EC 3.1.4.17, 3.1.4.35). Catalysed by dual 3',5'-cyclic-AMP and -GMP phosphodiesterase 11: MONBRDRAFT_35957; retinal rod rhodopsin-sensitive cGMP 3',5'-cyclic phosphodiesterase subunit delta: MONBRDRAFT_27492.
ITP => IDP. ITP + H2O <=> IDP + Orthophosphate (R00719, EC 3.6.1.5). Catalysed by apyrase: MONBRDRAFT_28117.
IDP <=> ITP. ATP + IDP <=> ADP + ITP (R00722, EC 2.7.4.6). Catalysed by nucleoside-diphosphate kinase: MONBRDRAFT_19073, MONBRDRAFT_15435.
ITP => IMP. ITP + H2O <=> IMP + Diphosphate (R00720, EC 3.6.1.66). Catalysed by XTP/dITP diphosphohydrolase: MONBRDRAFT_13033.
IDP => IMP. IDP + H2O <=> IMP + Orthophosphate (R00961, EC 3.6.1.5, 3.6.1.6). Catalysed by apyrase: MONBRDRAFT_28117; soluble calcium-activated nucleotidase 1: MONBRDRAFT_28836.
ADP-ribose => D-Ribose 5-phosphate. ADP-ribose + H2O <=> AMP + D-Ribose 5-phosphate (R01054, EC 3.6.1.13). Catalysed by ADP-ribose diphosphatase: MONBRDRAFT_28618.
alpha-D-Ribose 1-phosphate <=> D-Ribose 5-phosphate (R01057, EC 5.4.2.2). Catalysed by phosphoglucomutase: MONBRDRAFT_36937, MONBRDRAFT_34982.
XTP => Xanthosine 5'-phosphate. XTP + H2O <=> Xanthosine 5'-phosphate + Diphosphate (R02720, EC 3.6.1.66). Catalysed by XTP/dITP diphosphohydrolase: MONBRDRAFT_13033.
dIDP <=> dITP. ATP + dIDP <=> ADP + dITP (R03530, EC 2.7.4.6). Catalysed by nucleoside-diphosphate kinase: MONBRDRAFT_19073, MONBRDRAFT_15435.
dITP => 2'-Deoxyinosine 5'-phosphate. dITP + H2O <=> 2'-Deoxyinosine 5'-phosphate + Diphosphate (R03531, EC 3.6.1.66). Catalysed by XTP/dITP diphosphohydrolase: MONBRDRAFT_13033.
Sulfate => Adenylyl sulfate. ATP + Sulfate <=> Diphosphate + Adenylyl sulfate (R00529, EC 2.7.7.4). Catalysed by 3'-phosphoadenosine 5'-phosphosulfate synthase: MONBRDRAFT_20656.
Adenylyl sulfate => 3'-Phosphoadenylyl sulfate. ATP + Adenylyl sulfate <=> ADP + 3'-Phosphoadenylyl sulfate (R00509, EC 2.7.1.25). Catalysed by 3'-phosphoadenosine 5'-phosphosulfate synthase: MONBRDRAFT_20656.

Modules complete in this genome:
Guanine ribonucleotide biosynthesis, IMP => GDP,GTP (M00050)
Deoxyribonucleotide biosynthesis, ADP/GDP/CDP/UDP => dATP/dGTP/dCTP/dUTP (M00053)
PRPP biosynthesis, ribose-5P => PRPP (M00005)
Adenine ribonucleotide degradation, AMP => Urate (M00958)
